Organism: Eragrostis curvula
Source: MapMan bin assignment (PLAZA 5.0)

Genes assigned to this bin (1):
- EJB05_09380

MapMan bin: Photosynthesis > photophosphorylation > chlororespiration > NADH dehydrogenase-like (NDH) complex > assembly and maintenance > assembly factor (CRR6)
Identifier: 1.1.8.1.6.5
Parent bin: Photosynthesis > photophosphorylation > chlororespiration > NADH dehydrogenase-like (NDH) complex > assembly and maintenance
